One subsystem of Photobacterium_phosphoreum_S39_bc34 (TheMEMOLab/SalmonMicrobialGenomeAtlas_SMGA), a genome-scale metabolic model of Photobacterium phosphoreum: 22 reactions and 33 genes.

1. Aminoacetone:Oxygen Oxidoreductase (Deaminating) (Flavin-Containing), EC 1.4.3.21, 1.4.3.4, 1.4.3.6
   ammonioacetone + H2O + O2 -> Hydrogen peroxide + methylglyoxal + Ammonium  (cytosol)
   Genes: Photobacterium_phosphoreum_S39_bc34__testmultiplegenomes.RAST.CDS.3554

2. aspartate kinase, irreversible
   L-aspartate + ATP -> 4-Phospho-L-aspartate + ADP  (cytosol)
   Genes: Photobacterium_phosphoreum_S39_bc34__testmultiplegenomes.RAST.CDS.2352 or Photobacterium_phosphoreum_S39_bc34__testmultiplegenomes.RAST.CDS.2047 or Photobacterium_phosphoreum_S39_bc34__testmultiplegenomes.RAST.CDS.2129 or Photobacterium_phosphoreum_S39_bc34__testmultiplegenomes.RAST.CDS.1417

3. aspartate-semialdehyde dehydrogenase, EC 1.2.1.11
   L-Aspartate 4-semialdehyde + NADP+ + phosphate <-> 4-Phospho-L-aspartate + H+ + NADPH  (cytosol)
   Genes: Photobacterium_phosphoreum_S39_bc34__testmultiplegenomes.RAST.CDS.2649 or Photobacterium_phosphoreum_S39_bc34__testmultiplegenomes.RAST.CDS.2745

4. choline dehydrogenase, EC 1.1.1, 1.1.1.1
   Choline + NAD+ -> betaine aldehyde + H+ + NADH  (cytosol)
   Genes: Photobacterium_phosphoreum_S39_bc34__testmultiplegenomes.RAST.CDS.901 or Photobacterium_phosphoreum_S39_bc34__testmultiplegenomes.RAST.CDS.4295 or Photobacterium_phosphoreum_S39_bc34__testmultiplegenomes.RAST.CDS.861 or Photobacterium_phosphoreum_S39_bc34__testmultiplegenomes.RAST.CDS.2294 or Photobacterium_phosphoreum_S39_bc34__testmultiplegenomes.RAST.CDS.2283 or Photobacterium_phosphoreum_S39_bc34__testmultiplegenomes.RAST.CDS.4296

5. homoserine dehydrogenase (NADH)
   L-homoserine + NAD+ <-> L-Aspartate 4-semialdehyde + H+ + NADH  (cytosol)
   Genes: Photobacterium_phosphoreum_S39_bc34__testmultiplegenomes.RAST.CDS.2047 or Photobacterium_phosphoreum_S39_bc34__testmultiplegenomes.RAST.CDS.1417

6. homoserine dehydrogenase (NADPH), EC 1.1.1.3
   L-homoserine + NADP+ <-> L-Aspartate 4-semialdehyde + H+ + NADPH  (cytosol)
   Genes: Photobacterium_phosphoreum_S39_bc34__testmultiplegenomes.RAST.CDS.2047 or Photobacterium_phosphoreum_S39_bc34__testmultiplegenomes.RAST.CDS.1417

7. homoserine kinase, EC 2.7.1.39
   ATP + L-homoserine -> ADP + H+ + O-phosphonato-L-homoserine(2-)  (cytosol)
   Genes: Photobacterium_phosphoreum_S39_bc34__testmultiplegenomes.RAST.CDS.1416

8. Threonine Synthase, EC 4.2.3.1
   H2O + O-phosphonato-L-homoserine(2-) -> phosphate + L-threonine  (cytosol)
   Genes: Photobacterium_phosphoreum_S39_bc34__testmultiplegenomes.RAST.CDS.1415

9. Threonine aldolase
   L-threonine -> Acetaldehyde + Glycine  (cytosol)
   Genes: Photobacterium_phosphoreum_S39_bc34__testmultiplegenomes.RAST.CDS.3626 or Photobacterium_phosphoreum_S39_bc34__testmultiplegenomes.RAST.CDS.3488

10. glycine-cleavage complex, EC 1.4.4.2
   Glycine + H+ + Lipoylprotein -> S-Aminomethyldihydrolipoylprotein + CO2  (cytosol)
   Genes: Photobacterium_phosphoreum_S39_bc34__testmultiplegenomes.RAST.CDS.3867

11. glycine cleavage complex, EC 2.1.2.10
   S-Aminomethyldihydrolipoylprotein + 5,6,7,8-Tetrahydrofolate -> Dihydrolipolprotein + 5,10-Methylenetetrahydrofolate + Ammonium  (cytosol)
   Genes: Photobacterium_phosphoreum_S39_bc34__testmultiplegenomes.RAST.CDS.3865 and (Photobacterium_phosphoreum_S39_bc34__testmultiplegenomes.RAST.CDS.3866 or Photobacterium_phosphoreum_S39_bc34__testmultiplegenomes.RAST.CDS.2309)

12. glycine C-acetyltransferase irreversible
   Acetyl-CoA + Glycine -> L-2-amino-3-oxobutanoic acid + CoA  (cytosol)
   Genes: Photobacterium_phosphoreum_S39_bc34__testmultiplegenomes.RAST.CDS.537

13. L-threonine dehydrogenase, EC 1.1.1.103
   NAD+ + L-threonine -> L-2-amino-3-oxobutanoic acid + H+ + NADH  (cytosol)
   Genes: Photobacterium_phosphoreum_S39_bc34__testmultiplegenomes.RAST.CDS.536

14. L-Threonine Deaminase, EC 4.3.1.19
   L-threonine -> 2-Oxobutanoate + Ammonium  (cytosol)
   Genes: Photobacterium_phosphoreum_S39_bc34__testmultiplegenomes.RAST.CDS.1819

15. 3-Phospho-D-glycerateNAD+ 2-oxidoreductase
   3-Phospho-D-glycerate + NAD+ <-> 3-phosphonatooxypyruvate(3-) + H+ + NADH  (cytosol)
   Genes: Photobacterium_phosphoreum_S39_bc34__testmultiplegenomes.RAST.CDS.2302 or Photobacterium_phosphoreum_S39_bc34__testmultiplegenomes.RAST.CDS.1677

16. Phosphoserine Transaminase, EC 2.6.1.52
   3-phosphonatooxypyruvate(3-) + L-glutamate -> 2-Oxoglutarate + O-Phospho-L-serine  (cytosol)
   Genes: Photobacterium_phosphoreum_S39_bc34__testmultiplegenomes.RAST.CDS.819

17. Phosphoserine Phosphatase (L-Serine), EC 3.1.3.3
   H2O + O-Phospho-L-serine -> phosphate + L-serine  (cytosol)
   Genes: Photobacterium_phosphoreum_S39_bc34__testmultiplegenomes.RAST.CDS.3299 or Photobacterium_phosphoreum_S39_bc34__testmultiplegenomes.RAST.CDS.1338 or Photobacterium_phosphoreum_S39_bc34__testmultiplegenomes.RAST.CDS.1339

18. glycine hydroxymethyltransferase
   L-serine + 5,6,7,8-Tetrahydrofolate -> Glycine + H2O + 5,10-Methylenetetrahydrofolate  (cytosol)
   Genes: Photobacterium_phosphoreum_S39_bc34__testmultiplegenomes.RAST.CDS.1209

19. serine-pyruvate aminotransferase, EC 2.6.1.51
   Pyruvate + L-serine <-> L-alanine + 3-hydroxypyruvate  (cytosol)
   Genes: Photobacterium_phosphoreum_S39_bc34__testmultiplegenomes.RAST.CDS.2130

20. glycerate dehydrogenase
   H+ + 3-hydroxypyruvate + NADH <-> D-glycerate + NAD+  (cytosol)
   Genes: Photobacterium_phosphoreum_S39_bc34__testmultiplegenomes.RAST.CDS.1537

21. Glycerate dehydrogenase (NADP)
   H+ + 3-hydroxypyruvate + NADPH <-> D-glycerate + NADP+  (cytosol)
   Genes: Photobacterium_phosphoreum_S39_bc34__testmultiplegenomes.RAST.CDS.1537

22. L-allo-Threonine Aldolase
   L-Allo-threonine -> Acetaldehyde + Glycine  (cytosol)
   Genes: Photobacterium_phosphoreum_S39_bc34__testmultiplegenomes.RAST.CDS.3488 or Photobacterium_phosphoreum_S39_bc34__testmultiplegenomes.RAST.CDS.3626

Subsystem: Glycine, serine, alanine, and threonine metabolism